Organism: Chryseobacterium geocarposphaerae. Proteins placed by automatic annotation (unreviewed entries).

Sub-pathway: malonyl-CoA from acetyl-CoA
Step 1 of 1: biotin carboxylase (EC 6.3.4.14). Genes: CLV73_2272 (A0A2M9CBJ7)
  N(6)-biotinyl-L-lysyl-[protein] + hydrogencarbonate + ATP = N(6)-carboxybiotinyl-L-lysyl-[protein] + ADP + phosphate + H(+) [RHEA:13501]
Step 1 of 1: acetyl-CoA carboxytransferase (EC 2.1.3.15). Genes: accD (CLV73_2833, A0A2M9C1Z9), accA (CLV73_2293, A0A2M9CBL6)
  N(6)-carboxybiotinyl-L-lysyl-[protein] + acetyl-CoA = N(6)-biotinyl-L-lysyl-[protein] + malonyl-CoA [RHEA:54728]

Pathway: malonyl-CoA biosynthesis (lipid metabolism) in Chryseobacterium geocarposphaerae.
